One subsystem of EMBL GEMs Oceanibaculum pacificum MCCC 1A02656, a genome-scale metabolic model of Oceanibaculum pacificum MCCC 1A02656: 16 reactions and 9 genes.
The model file names no subsystems; reactions are grouped by the subsystem or pathway that their identifiers have in BiGG, VMH, KEGG or MetaCyc, so a group may be only a fragment of its pathway.

1. Lysine oxygenase, EC 1.13.12.2
   L-Lysine + O2 -> CO2 + H+ + H2O + 5-Aminopentanamide  (cytosol)

2. APENTAMAH, EC 3.5.1.30
   H2O + 5-Aminopentanamide -> 5-Aminopentanoate + Ammonia  (cytosol)

3. 5-aminopentanoate:2-oxoglutarate aminotransferase, EC 2.6.1.48
   2-Oxoglutarate + 5-Aminopentanoate <-> L-Glutamate + 5-Oxopentanoate  (cytosol)
   Genes: WP_067554529.1

4. 2 aminoadipate transaminase, EC 2.6.1.39
   L-Glutamate + 2 Oxoadipate <-> 2-Oxoglutarate + L 2 Aminoadipate  (cytosol)

5. D Lysine2 oxoglutarate aminotransferase
   2-Oxoglutarate + D-Lysine <-> D-Glutamate + 6-Amino-2-oxohexanoate  (cytosol)

6. PPD2CSPp spontaneous cyclization reaction
   6-Amino-2-oxohexanoate <-> H2O + Delta1-Piperideine-2-carboxylate  (cytosol)

7. L PipecolateNADP 2 oxidoreductase, EC 1.5.1.21
   H+ + NADPH + Delta1-Piperideine-2-carboxylate -> NADP+ + L-Pipecolate  (cytosol)
   Genes: WP_067553288.1

8. L Pipecolateoxygen 1 6 oxidoreductase, EC 1.5.3.7
   O2 + L-Pipecolate -> H+ + Hydrogen peroxide + 2,3,4,5-Tetrahydropyridine-2-carboxylate  (cytosol)
   Genes: WP_067552930.1

9. AAPSAS, EC 1.2.1.31, 1.4.1.18
   H+ + H2O + 2,3,4,5-Tetrahydropyridine-2-carboxylate <-> L 2 Aminoadipate 6 semialdehyde  (cytosol)

10. L-aminoadipate-semialdehyde dehydrogenase (NADH), EC 1.2.1.31
   H2O + NAD+ + L 2 Aminoadipate 6 semialdehyde -> 2 H+ + NADH + L 2 Aminoadipate  (cytosol)

11. Glutarate-semialdehyde:NAD+ oxidoreductase, EC 1.2.1.20
   H2O + NAD+ + 5-Oxopentanoate -> 2 H+ + NADH + Glutarate  (cytosol)
   Genes: WP_067552866.1 or WP_067557479.1

12. Glutaryl-CoA synthetase, EC 6.2.1.6
   ATP + CoA + Glutarate -> ADP + Phosphate + Glutaryl-CoA  (cytosol)
   Genes: WP_067555947.1

13. Glutaryl-CoA dehydrogenase (citosol), EC 1.3.99.7
   FAD + H+ + Glutaryl-CoA -> Crotonoyl-CoA + CO2 + FADH2  (cytosol)
   Genes: WP_067554426.1

14. Lysine racemase, EC 5.1.1.9
   L-Lysine <-> D-Lysine  (cytosol)

15. 2 Oxoadipatelipoamde 2 oxidoreductase decarboxylating and acceptor succinylating, EC 1.2.4.2
   H+ + 2 Oxoadipate + Lipoamide -> CO2 + S-Glutaryldihydrolipoamide  (cytosol)
   Genes: WP_067555941.1

16. Glutaryl CoAdihydrolipoamide S succinyltransferase, EC 2.3.1.61
   CoA + S-Glutaryldihydrolipoamide -> Dihydrolipoamide + Glutaryl-CoA  (cytosol)
   Genes: WP_067555944.1

Subsystem: Lysine metabolism